Peptidyl-diphthamide biosynthesis in Panthera tigris altaica

Class: Protein modification. Proteins placed by automatic annotation (unreviewed entries).

Member: diphthine--ammonia ligase (EC 6.3.1.14). Genes: DPH6 (A0A8C9KB09)
  diphthine-[translation elongation factor 2] + NH4(+) + ATP = diphthamide-[translation elongation factor 2] + AMP + diphosphate + H(+) [RHEA:19753]
Member: 2-(3-amino-3-carboxypropyl)histidine synthase (EC 2.5.1.108). Genes: ENSPTIG00000008456.1 (A0A8C9JNU7)
  L-histidyl-[translation elongation factor 2] + S-adenosyl-L-methionine = 2-[(3S)-amino-3-carboxypropyl]-L-histidyl-[translation elongation factor 2] + S-methyl-5'-thioadenosine + H(+) [RHEA:36783]
Member: diphthine methyl ester synthase (EC 2.1.1.314). Genes: ENSPTIG00000014517.1 (A0A8C9M988)
  2-[(3S)-amino-3-carboxypropyl]-L-histidyl-[translation elongation factor 2] + 4 S-adenosyl-L-methionine = diphthine methyl ester-[translation elongation factor 2] + 4 S-adenosyl-L-homocysteine + 3 H(+) [RHEA:42652]
Other members. Genes: ENSPTIG00000011964.1 (A0A8C9K163)
